RNA processing > ribonuclease activities > RNA-dependent RNase P complex > component RPP25/POP6 or RPP20/POP7
Salvia bowleyana, MapMan bin assignment (PLAZA 5.0)

Identifier: 16.6.3.6
Parent bin: RNA processing > ribonuclease activities > RNA-dependent RNase P complex

Genes assigned to this bin (1):
- SalBow6G2271
